L-threonine biosynthesis in Amycolatopsis cihanbeyliensis

Class: Amino-acid biosynthesis. Proteins placed by automatic annotation (unreviewed entries).

Sub-pathway: L-threonine from L-aspartate
Step 1 of 5: aspartate kinase (EC 2.7.2.4). Genes: FB471_4200 (A0A542DMV3)
  L-aspartate + ATP = 4-phospho-L-aspartate + ADP [RHEA:23776]
Step 3 of 5: homoserine dehydrogenase (EC 1.1.1.3). Genes: FB471_5487 (A0A542DRF2)
  L-homoserine + NAD(+) = L-aspartate 4-semialdehyde + NADH + H(+) [RHEA:15757]
  L-homoserine + NADP(+) = L-aspartate 4-semialdehyde + NADPH + H(+) [RHEA:15761]
Step 4 of 5: homoserine kinase (EC 2.7.1.39). Genes: thrB (FB471_5489, A0A542DRB9)
  L-homoserine + ATP = O-phospho-L-homoserine + ADP + H(+) [RHEA:13985]
Step 5 of 5: threonine synthase (EC 4.2.3.1). Genes: FB471_5488 (A0A542DRD5)
  O-phospho-L-homoserine + H2O = L-threonine + phosphate [RHEA:10840]
